Ethanolamine degradation in Achromobacter aloeverae

Class: Amine and polyamine degradation. Proteins placed by automatic annotation (unreviewed entries).

Member: ethanolamine ammonia-lyase (EC 4.3.1.7). Genes: eutC (C7R54_00510, A0A4Q1HMS3), eutB (C7R54_00515, A0A4Q1HP65)
  ethanolamine = acetaldehyde + NH4(+) [RHEA:15313]
